Lipopolysaccharide biosynthesis in Solemya velum gill symbiont

Class: Bacterial outer membrane biogenesis. Proteins placed by automatic annotation (unreviewed entries).

Member: 3-deoxy-8-phosphooctulonate synthase (EC 2.5.1.55). Genes: kdsA (JV46_21010, A0A0B0HBH7)
  D-arabinose 5-phosphate + phosphoenolpyruvate + H2O = 3-deoxy-alpha-D-manno-2-octulosonate-8-phosphate + phosphate [RHEA:14053]
Member: Kdo2-lipid IVA acyltransferase (EC 2.3.1.241). Genes: htrB (JV46_23880, A0A0B0H8C9)
  an alpha-Kdo-(2->4)-alpha-Kdo-(2->6)-lipid IVA + a fatty acyl-[ACP] = an alpha-Kdo-(2->4)-alpha-Kdo-(2->6)-(acyl)-lipid IVA + holo-[ACP] [RHEA:69396]
